Organism: Sarcophilus harrisii. Proteins placed by automatic annotation (unreviewed entries).

Member: tetrahydrofolate synthase (EC 6.3.2.17). Genes: FPGS (G3X1U3)
  (6S)-5,6,7,8-tetrahydrofolyl-(gamma-L-Glu)(n) + L-glutamate + ATP = (6S)-5,6,7,8-tetrahydrofolyl-(gamma-L-Glu)(n+1) + ADP + phosphate + H(+) [RHEA:10580]

Pathway: tetrahydrofolylpolyglutamate biosynthesis (cofactor biosynthesis) in Sarcophilus harrisii.
